Organism: Arabidopsis thaliana
Source: MapMan bin assignment (PLAZA 5.0)

Proteolytic core component ClpP1/3-6 (5):
clpP, CLPP6, CLPP3, CLPP4, CLPP5

Non-proteolytic core component ClpR (3):
- CLPR4 (CLP protease R subunit 4)
- CLPR1 (CLP protease proteolytic subunit 1)
- AT1G09130 (ATP-dependent caseinolytic (Clp) protease/crotonase family protein)

Plant-specific stabilizing component ClpT (2):
AT4G12060, AT4G25370

Chaperone component ClpC (2):
- CLPC1 (CLPC homologue 1)
- HSP93-III (Clp ATPase)

Chaperone component ClpD (1):
- ERD1 (Clp ATPase)

Adaptor component ClpS (1):
AT1G68660

Adaptor component ClpF (1):
AT2G03390

MapMan bin: Protein homeostasis > proteolysis > serine-type peptidase activities > chloroplast Clp-type protease complex
Identifier: 19.4.2.9
Parent bin: Protein homeostasis > proteolysis > serine-type peptidase activities
Child terms with annotated genes: Protein homeostasis > proteolysis > serine-type peptidase activities > chloroplast Clp-type protease complex > proteolytic core component ClpP1/3-6 (5); Protein homeostasis > proteolysis > serine-type peptidase activities > chloroplast Clp-type protease complex > non-proteolytic core component ClpR (3); Protein homeostasis > proteolysis > serine-type peptidase activities > chloroplast Clp-type protease complex > plant-specific stabilizing component ClpT (2); Protein homeostasis > proteolysis > serine-type peptidase activities > chloroplast Clp-type protease complex > chaperone component ClpC (2); Protein homeostasis > proteolysis > serine-type peptidase activities > chloroplast Clp-type protease complex > chaperone component ClpD (1); Protein homeostasis > proteolysis > serine-type peptidase activities > chloroplast Clp-type protease complex > adaptor component ClpS (1); Protein homeostasis > proteolysis > serine-type peptidase activities > chloroplast Clp-type protease complex > adaptor component ClpF (1)
